A KEGG organism pathway
Organism: Actinocatenispora thailandica (Prokaryotes > Bacteria > Actinomycetota > Actinocatenispora)
Derived from the reference map by orthology, which does not show that the pathway is active here.

Reactions:
  UDP-glucose <=> UDP-glucuronate. UDP-glucose + H2O + 2 NAD+ <=> UDP-glucuronate + 2 NADH + 2 H+ (R00286, EC 1.1.1.22). Catalysed by UDPglucose 6-dehydrogenase: Athai_49800.
  Xylitol <=> D-Xylulose. Xylitol + NAD+ <=> D-Xylulose + NADH + H+ (R01896, EC 1.1.1.14). Catalysed by L-iditol 2-dehydrogenase: Athai_37180.
  D-Xylulose <=> D-Xylulose 5-phosphate. ATP + D-Xylulose <=> ADP + D-Xylulose 5-phosphate (R01639, EC 2.7.1.17). Catalysed by xylulokinase: Athai_26260, xylB (Athai_32030).
  D-Glucose 1-phosphate => UDP-glucose. UTP + D-Glucose 1-phosphate <=> Diphosphate + UDP-glucose (R00289, EC 2.7.7.9). Catalysed by UTP--glucose-1-phosphate uridylyltransferase: Athai_04260, Athai_26780.
  2-Dehydro-3-deoxy-D-xylonate => 2,5-Dioxopentanoate. 2-Dehydro-3-deoxy-D-xylonate <=> 2,5-Dioxopentanoate + H2O (R09186, EC 4.2.1.141). Catalysed by 2-dehydro-3-deoxy-D-arabinonate dehydratase: Athai_61710.
  D-Ribulose 5-phosphate <=> D-Xylulose 5-phosphate (R01529, EC 5.1.3.1). Catalysed by ribulose-phosphate 3-epimerase: rpe (Athai_30950).
  D-Ribulose <=> D-Ribulose 5-phosphate. ATP + D-Ribulose <=> ADP + D-Ribulose 5-phosphate (R01526, EC 2.7.1.47). Catalysed by D-ribulokinase: Athai_64340.
  D-Ribulose 1-phosphate <=> Glycerone phosphate + Glycolaldehyde (R12696, EC 4.1.2.17). Catalysed by L-fuculose-phosphate aldolase: Athai_66790.

This pathway is Pentose and glucuronate interconversions - Actinocatenispora thailandica.
KEGG pathway atl00040
Class: Metabolism > Carbohydrate metabolism
